Fatty acid beta-oxidation in Halostagnicola larsenii XH-48

Class: Lipid metabolism. Proteins placed by automatic annotation (unreviewed entries).

Other members. Genes: HALLA_04745 (W0JHW6), HALLA_09820 (W0JKG9), HALLA_15220 (W0JRM8), HALLA_01895 (W0JU00)
